EMBL GEMs Cesiribacter andamanensis AMV16: Coenzymes and prosthetic groups
Organism: Cesiribacter andamanensis AMV16
3 reactions and 2 genes.
The model file names no subsystems; reactions are grouped by the subsystem or pathway that their identifiers have in BiGG, VMH, KEGG or MetaCyc, so a group may be only a fragment of its pathway.

- 2 S-Adenosyl-L-methionine + Uroporphyrinogen III → 2 S-Adenosyl-L-homocysteine + 2 H+ + Dihydrosirohydrochlorin in the cytosol. Uroporphyrinogen methyltransferase (EC 2.1.1.107), encoded by WP_009195315.1.
- NAD+ + Dihydrosirohydrochlorin → H+ + NADH + Sirohydrochlorin in the cytosol. Sirohydrochlorin dehydrogenase  NAD (EC 1.3.1.76), encoded by WP_009195316.1.
- Fe2+ + Sirohydrochlorin → 2 H+ + Siroheme in the cytosol. Sirohydrochlorin ferrochetalase (EC 4.99.1.4), no gene assigned.

Genes: WP_009195316.1, WP_009195315.1